Pathway: Histidine metabolism - Lemur catta (Ring-tailed lemur)
KEGG pathway lcat00340
Organism: Lemur catta (Ring-tailed lemur) (Eukaryotes > Animals > Mammals > Primates)
Genes are placed on KEGG's reference pathway by orthology. The organism may not use every step.
Class: Metabolism > Amino acid metabolism

Histidine degradation, histidine => N-formiminoglutamate => glutamate (module M00045, complete in this genome)
1. L-Histidine => Urocanate. L-Histidine <=> Urocanate + Ammonia (R01168, EC 4.3.1.3). Catalysed by histidine ammonia-lyase: HAL (123639419).
2. Urocanate => 4-Imidazolone-5-propanoate. 4-Imidazolone-5-propanoate <=> Urocanate + H2O (R02914, EC 4.2.1.49). Catalysed by urocanate hydratase: UROC1 (123625960).
3. 4-Imidazolone-5-propanoate => N-Formimino-L-glutamate. 4-Imidazolone-5-propanoate + H2O <=> N-Formimino-L-glutamate (R02288, EC 3.5.2.7). Catalysed by imidazolonepropionase: AMDHD1 (123639423).
4. N-Formimino-L-glutamate => N-Formyl-L-glutamate. Reaction R02286. No gene is listed for this step.
5. N-Formyl-L-glutamate => L-Glutamate. Reaction R00525. No gene is listed for this step.
* Alternative to steps 4-5: N-Formimino-L-glutamate <=> L-Glutamate. 5-Formiminotetrahydrofolate + L-Glutamate <=> Tetrahydrofolate + N-Formimino-L-glutamate (R02287, EC 2.1.2.5). Catalysed by glutamate formiminotransferase / formiminotetrahydrofolate cyclodeaminase: FTCD (123630828).

Further reactions
* N(pi)-Methyl-L-histidine => beta-Alanyl-N(pi)-methyl-L-histidine. ATP + N(pi)-Methyl-L-histidine + beta-Alanine <=> ADP + Orthophosphate + beta-Alanyl-N(pi)-methyl-L-histidine (R03286, EC 6.3.2.11). Catalysed by carnosine synthase: CARNS1 (123642850).
* beta-Alanyl-N(pi)-methyl-L-histidine => N(pi)-Methyl-L-histidine. beta-Alanyl-N(pi)-methyl-L-histidine + H2O <=> beta-Alanine + N(pi)-Methyl-L-histidine (R03288, EC 3.4.13.20). Catalysed by beta-Ala-His dipeptidase: CNDP1 (123621855).
* Imidazole-4-acetaldehyde => Imidazole-4-acetate. Imidazole-4-acetaldehyde + NAD+ + H2O <=> Imidazole-4-acetate + NADH + H+ (R04065, EC 1.2.1.3). Catalysed by aldehyde dehydrogenase (NAD+): ALDH2 (123626041), ALDH1B1 (123645957), ALDH3A2 (123650578); aldehyde dehydrogenase family 9 member A1: ALDH9A1 (123634927); aldehyde dehydrogenase family 7 member A1: ALDH7A1 (123648287).
* N-Formyl-L-aspartate => L-Aspartate. N-Formyl-L-aspartate + H2O <=> Formate + L-Aspartate (R00526, EC 3.5.1.15). Catalysed by aspartoacylase: ASPA (123620650).
* L-Histidine => Carnosine. ATP + L-Histidine + beta-Alanine <=> ADP + Orthophosphate + Carnosine (R01164, EC 6.3.2.11). Catalysed by carnosine synthase: CARNS1.
* Carnosine => L-Histidine. Carnosine + H2O <=> beta-Alanine + L-Histidine (R01166, EC 3.4.13.18, 3.4.13.20). Catalysed by beta-Ala-His dipeptidase: CNDP1; cytosolic nonspecific dipeptidase: CNDP2 (123621854).
* L-Histidine => Histamine. L-Histidine <=> Histamine + CO2 (R01167, EC 4.1.1.22). Catalysed by histidine decarboxylase: HDC (123633854).
* Histamine => Imidazole-4-acetaldehyde. Histamine + Oxygen + H2O <=> Imidazole-4-acetaldehyde + Ammonia + Hydrogen peroxide (R02150, EC 1.4.3.22). Catalysed by diamine oxidase: AOC1 (123647521).
* Histamine => N-Methylhistamine. S-Adenosyl-L-methionine + Histamine <=> S-Adenosyl-L-homocysteine + N-Methylhistamine (R02155, EC 2.1.1.8). Catalysed by histamine N-methyltransferase: HNMT (123643525).
* N-Methylhistamine => Methylimidazole acetaldehyde. N-Methylhistamine + H2O + Oxygen <=> Methylimidazole acetaldehyde + Ammonia + Hydrogen peroxide (R04674, EC 1.4.3.22, 1.4.3.4). Catalysed by monoamine oxidase: 123637477, 123643282, 123648852; diamine oxidase: AOC1.
* Methylimidazole acetaldehyde => Methylimidazoleacetic acid. Methylimidazole acetaldehyde + NAD+ + H2O <=> Methylimidazoleacetic acid + NADH + H+ (R04996, EC 1.2.1.5). Catalysed by aldehyde dehydrogenase (NAD(P)+): ALDH3B1 (123642824), 123642827, ALDH3A1 (123650577).
* Carnosine => beta-Alanyl-N(pi)-methyl-L-histidine. S-Adenosyl-L-methionine + Carnosine <=> S-Adenosyl-L-homocysteine + beta-Alanyl-N(pi)-methyl-L-histidine (R02144, EC 2.1.1.22). Catalysed by carnosine N-methyltransferase: CARNMT1 (123645996).

Compounds on the reference map, across all species
L-Glutamate; 2-Oxoglutarate; L-Aspartate; 5-Phospho-alpha-D-ribose 1-diphosphate; L-Histidine; Carnosine; Histamine; N-Formimino-L-glutamate; Urocanate; L-Histidinol; N-Formyl-L-aspartate; N-Formyl-L-glutamate; L-Histidinol phosphate; N(pi)-Methyl-L-histidine; beta-Alanyl-N(pi)-methyl-L-histidine; 3-(Imidazol-4-yl)-2-oxopropyl phosphate; L-Histidinal; 1-(5-Phospho-D-ribosyl)-ATP; Phosphoribosyl-AMP; Imidazole-4-acetate; Imidazol-5-yl-pyruvate; N-Formimino-L-aspartate; 4-Imidazolone-5-propanoate; 1-(5-Phosphoribosyl)imidazole-4-acetate; D-erythro-1-(Imidazol-4-yl)glycerol 3-phosphate; 1-(5'-Phosphoribosyl)-5-amino-4-imidazolecarboxamide; 5-(5-Phospho-D-ribosylaminoformimino)-1-(5-phosphoribosyl)-imidazole-4-carboxamide; N-(5'-Phospho-D-1'-ribulosylformimino)-5-amino-1-(5''-phospho-D-ribosyl)-4-imidazolecarboxamide; N-Methylhistamine; Imidazole-4-acetaldehyde; (1-Ribosylimidazole)-4-acetate; 4-Imidazolone-5-acetate; 4-(beta-Acetylaminoethyl)imidazole; Hydantoin-5-propionate; Imidazole lactate; Ergothioneine; Thiourocanic acid; 4-Oxoglutaramate; Hercynine; Methylimidazole acetaldehyde; Methylimidazoleacetic acid; N-Carbamyl-L-glutamate; Isoglutamine; Formylisoglutamine; Dihydrourocanate; S-(Hercyn-2-yl)-L-cysteine S-oxide; gamma-L-Glutamyl-S-(hercyn-2-yl)-L-cysteine S-oxide

Modules complete in this genome
* Histidine degradation, histidine => N-formiminoglutamate => glutamate (M00045)

Related pathways
* Pentose phosphate pathway; Purine metabolism; Alanine, aspartate and glutamate metabolism
